A KEGG organism pathway
Organism: Prauserella marina (Prokaryotes > Bacteria > Actinomycetota > Prauserella)
Genes are placed on KEGG's reference pathway by orthology. The organism may not use every step.

Reactions
  1,3,4,6-Tetrachloro-1,4-cyclohexadiene => 2,4,5-Trichloro-2,5-cyclohexadiene-1-ol. 1,3,4,6-Tetrachloro-1,4-cyclohexadiene + H2O <=> 2,4,5-Trichloro-2,5-cyclohexadiene-1-ol + Hydrochloric acid (R05369, EC 3.8.1.5). Catalysed by haloalkane dehalogenase: BAY61_00760.
  2,4,5-Trichloro-2,5-cyclohexadiene-1-ol => 2,5-Dichloro-2,5-cyclohexadiene-1,4-diol. 2,4,5-Trichloro-2,5-cyclohexadiene-1-ol + H2O <=> 2,5-Dichloro-2,5-cyclohexadiene-1,4-diol + Hydrochloric acid (R05370, EC 3.8.1.5). Catalysed by haloalkane dehalogenase: BAY61_00760.
  2,5-Dichloro-carboxymethylenebut-2-en-4-olide => 2,5-Dichloro-4-oxohex-2-enedioate. 2,5-Dichloro-carboxymethylenebut-2-en-4-olide + H2O <=> 2,5-Dichloro-4-oxohex-2-enedioate (R06835, EC 3.1.1.45). Catalysed by carboxymethylenebutenolidase: BAY61_01280, BAY61_04935, BAY61_28615.
  Chloroacetic acid => Glycolate. Chloroacetic acid + H2O <=> Glycolate + Hydrochloric acid (R05287, EC 3.8.1.2, 3.8.1.3). Catalysed by 2-haloacid dehalogenase: BAY61_21575; haloacetate dehalogenase: BAY61_01620.
  cis-2-Chloro-4-carboxymethylenebut-2-en-1,4-olide => 2-Chloromaleylacetate. cis-2-Chloro-4-carboxymethylenebut-2-en-1,4-olide + H2O <=> 2-Chloromaleylacetate (R05511, EC 3.1.1.45). Catalysed by carboxymethylenebutenolidase: BAY61_01280, BAY61_04935, BAY61_28615.
  trans-4-Carboxymethylenebut-2-en-4-olide => 2-Maleylacetate. trans-4-Carboxymethylenebut-2-en-4-olide + H2O <=> 2-Maleylacetate (R06838, EC 3.1.1.45). Catalysed by carboxymethylenebutenolidase: BAY61_01280, BAY61_04935, BAY61_28615.
  4-Chlorocatechol => 3-Chloro-cis,cis-muconate. 4-Chlorocatechol + Oxygen <=> 3-Chloro-cis,cis-muconate (R04258, EC 1.13.11.1). Catalysed by catechol 1,2-dioxygenase: BAY61_14265.
  cis-4-Carboxymethylenebut-2-en-4-olide => 2-Maleylacetate. cis-4-Carboxymethylenebut-2-en-4-olide + H2O <=> 2-Maleylacetate (R03893, EC 3.1.1.45). Catalysed by carboxymethylenebutenolidase: BAY61_01280, BAY61_04935, BAY61_28615.
  3-Chloro-cis,cis-muconate => Protoanemonin. 3-Chloro-cis,cis-muconate <=> Protoanemonin + Hydrochloric acid + CO2 (R05390, EC 5.5.1.1). Catalysed by muconate cycloisomerase: BAY61_08090.
  Protoanemonin => cis-Acetylacrylate. Protoanemonin + H2O <=> cis-Acetylacrylate (R05510, EC 3.1.1.45). Catalysed by carboxymethylenebutenolidase: BAY61_01280, BAY61_04935, BAY61_28615.
  beta-1,2,3,4,5,6-Hexachlorocyclohexane => beta-2,3,4,5,6-Pentachlorocyclohexanol. beta-1,2,3,4,5,6-Hexachlorocyclohexane + H2O <=> beta-2,3,4,5,6-Pentachlorocyclohexanol + Hydrochloric acid (R07669, EC 3.8.1.5). Catalysed by haloalkane dehalogenase: BAY61_00760.
  beta-2,3,4,5,6-Pentachlorocyclohexanol => beta-2,3,5,6-Tetrachloro-1,4-cyclohexanediol. beta-2,3,4,5,6-Pentachlorocyclohexanol + H2O <=> beta-2,3,5,6-Tetrachloro-1,4-cyclohexanediol + Hydrochloric acid (R07670, EC 3.8.1.5). Catalysed by haloalkane dehalogenase: BAY61_00760.
  Tetrachlorocatechol => Tetrachloro-cis,cis-muconate. Tetrachlorocatechol + Oxygen <=> Tetrachloro-cis,cis-muconate (R09134, EC 1.13.11.1). Catalysed by catechol 1,2-dioxygenase: BAY61_14265.
  2,3,5-Trichlorodienelactone => 2,3,5-Trichloromaleylacetate. 2,3,5-Trichlorodienelactone + H2O <=> 2,3,5-Trichloromaleylacetate (R09136, EC 3.1.1.45). Catalysed by carboxymethylenebutenolidase: BAY61_01280, BAY61_04935, BAY61_28615.

Name of this pathway: Chlorocyclohexane and chlorobenzene degradation - Prauserella marina
KEGG pathway pmad00361
Class: Metabolism > Xenobiotics biodegradation and metabolism
